AGORA2 Campylobacter subantarcticus LMG 24377: Alanine and aspartate metabolism
Organism: Campylobacter subantarcticus LMG 24377
7 reactions and 8 genes.

1. Alanine Racemase, EC 5.1.1.1
   L-alanine <-> D-alanine  (cytosol)
   Genes: CSUB8523_RS07050

2. D-alanine--D-alanine ligase (EC 6.3.2.4)
   2 D-alanine + ATP -> ADP + D-Alanyl-D-alanine + H+ + phosphate  (cytosol)
   Genes: CSUB8523_RS03820

3. L-Asparagine Amidohydrolase / Cyanoamino Acid Metabolism / Nitrogen Metabolism Ec:3.5.1.1 Ec:3.5.1.38
   L-asparagine + H2O -> L-aspartate + Ammonium  (cytosol)
   Genes: CSUB8523_RS00420

4. Argininosuccinate Synthase, EC 6.3.4.5
   L-aspartate + ATP + L-citrulline -> AMP + N(omega)-(L-Arginino)succinate + H+ + Diphosphate  (cytosol)
   Genes: CSUB8523_RS04465

5. Argininosuccinate Lyase, EC 4.3.2.1
   N(omega)-(L-Arginino)succinate <-> L-arginine + Fumarate  (cytosol)
   Genes: CSUB8523_RS01430

6. L-aspartase, EC 4.3.1.1
   L-aspartate -> Fumarate + Ammonium  (cytosol)
   Genes: CSUB8523_RS00725

7. Aspartate Transaminase, EC 2.6.1.1
   2-Oxoglutarate + L-aspartate <-> L-glutamate + Oxaloacetate  (cytosol)
   Genes: CSUB8523_RS08535 or CSUB8523_RS03045

Genes: CSUB8523_RS03820, CSUB8523_RS07050, CSUB8523_RS01430, CSUB8523_RS04465, CSUB8523_RS00725, CSUB8523_RS08535, CSUB8523_RS03045, CSUB8523_RS00420